Protein lipoylation via exogenous pathway in Neobacillus bataviensis LMG 21833

Class: Protein modification. Proteins placed by automatic annotation (unreviewed entries).

Sub-pathway: protein N(6)-(lipoyl)lysine from lipoate
Step 1 of 2: lipoate--protein ligase (EC 6.3.1.20). Genes: BABA_06281 (K6EA56)
  L-lysyl-[lipoyl-carrier protein] + (R)-lipoate + ATP = N(6)-[(R)-lipoyl]-L-lysyl-[lipoyl-carrier protein] + AMP + diphosphate + H(+) [RHEA:49288]
